Target: Ddr2
Organism: Mus musculus (translated from human by orthology)
Identifier: Q62371
Protein name: Discoidin domain-containing receptor 2

Regulation collected from pathway and interaction resources:
1. Col1a1 (Collagen alpha-1(I) chain) activates Ddr2 [CellTalkDB, EMBRACE, Fantom5, HINT, HPMR, HPRD, ICELLNET, Ramilowski2015, SIGNOR, Wang, connectomeDB2020, iTALK; PMID 12611880, 9659899, 16884738, 16626936, 9659900, 97, 17318226]
2. Src (Proto-oncogene tyrosine-protein kinase Src) activates Ddr2 [HPRD, Kinexus, PhosphoPoint, PhosphoSite, REACH, RLIMS-P, SIGNOR, SPIKE, Sparser, dbPTM, iPTMnet, phosphoELM; PMID 11884411, 16186108, 28270508, 29701112, 18083107]
3. Col3a1 (Collagen alpha-1(III) chain) acts on Ddr2 [CellTalkDB, Cellinker, EMBRACE, Fantom5, HPRD, ICELLNET, Ramilowski2015, connectomeDB2020, iTALK; PMID 9659899, 9659900, 16626936]
4. Ddr2 (Discoidin domain-containing receptor 2) acts on Ddr2 [HINT, dbPTM, iPTMnet; PMID 17721511, 30452219, 18083107]
5. Col1a2 (Collagen alpha-2(I) chain) acts on Ddr2 [Cellinker, ICELLNET; PMID 9659900, 16626936]
6. Col2a1 (Collagen alpha-1(II) chain) acts on Ddr2 [Cellinker; PMID 9659900]
7. Col4a1 (Collagen alpha-1(IV) chain) acts on Ddr2 [Cellinker; PMID 9659900]
8. Col4a2 (Collagen alpha-2(IV) chain) acts on Ddr2 [Cellinker; PMID 9659900]
9. Col4a3 (Collagen alpha-3(IV) chain) acts on Ddr2 [Cellinker; PMID 9659900]
10. Col4a4 (Collagen alpha-4(IV) chain) acts on Ddr2 [Cellinker; PMID 9659900]
11. Col4a5 (Collagen alpha-5(IV) chain) acts on Ddr2 [Cellinker; PMID 9659900]
12. Col4a6 acts on Ddr2 [Cellinker; PMID 9659900]
13. Col5a1 (Collagen alpha-1(V) chain) acts on Ddr2 [Cellinker; PMID 9659900]
14. Col5a2 (Collagen alpha-2(V) chain) acts on Ddr2 [Cellinker; PMID 9659900]
15. Col5a3 acts on Ddr2 [Cellinker; PMID 9659900]
16. Ar (Androgen receptor) regulates transcription of Ddr2 [HTRIdb; PMID 20610535]
17. Atf4 (Cyclic AMP-dependent transcription factor ATF-4) induces transcription of Ddr2 [ExTRI, GEREDB, HOCOMOCO, JASPAR, ReMap, TRRUST, DoRothEA confidence A; PMID 20564243]
18. E2f4 (Transcription factor E2F4) regulates transcription of Ddr2 [HTRIdb; PMID 17531812]
19. Myc (Myc proto-oncogene protein) induces transcription of Ddr2 [ExTRI, NTNU.Curated; PMID 18664364]
20. Trim28 (Transcription intermediary factor 1-beta) regulates transcription of Ddr2 [PAZAR; PMID 17542650]
21. Phosphorylation at Tyr471 by Src [KEA, PhosphoSite, phosphoELM; PMID 11884411]
22. Phosphorylation at Tyr735 by Src [HPRD, KEA, PhosphoSite, SIGNOR, dbPTM, phosphoELM; PMID 16186108, 18083107]
23. Phosphorylation at Tyr739 by Src [HPRD, KEA, PhosphoSite, REACH, RLIMS-P, SIGNOR, Sparser, dbPTM, phosphoELM; PMID 16186108, 28270508, 29701112, 18083107]
24. Phosphorylation at Tyr740 by Src [HPRD, KEA, PhosphoSite, SIGNOR, dbPTM, phosphoELM; PMID 16186108]
25. Binding partners, no direction known: Hsp90ab1 [IntAct, Lit-BM-17; PMID 22939624]